MapMan bin: Protein biosynthesis > ribosome biogenesis > large ribosomal subunit (LSU) > LSU processome > pre-60S ribosomal subunit nuclear assembly > PES-BOP1-WDR12 (PeBoW) complex
Species: Setaria italica
Database: MapMan bin assignment (PLAZA 5.0)
Identifier: 17.1.2.2.1.10
Parent bin: Protein biosynthesis > ribosome biogenesis > large ribosomal subunit (LSU) > LSU processome > pre-60S ribosomal subunit nuclear assembly
Child terms with annotated genes: Protein biosynthesis > ribosome biogenesis > large ribosomal subunit (LSU) > LSU processome > pre-60S ribosomal subunit nuclear assembly > PES-BOP1-WDR12 (PeBoW) complex > component PES (1); Protein biosynthesis > ribosome biogenesis > large ribosomal subunit (LSU) > LSU processome > pre-60S ribosomal subunit nuclear assembly > PES-BOP1-WDR12 (PeBoW) complex > component BOP1 (2); Protein biosynthesis > ribosome biogenesis > large ribosomal subunit (LSU) > LSU processome > pre-60S ribosomal subunit nuclear assembly > PES-BOP1-WDR12 (PeBoW) complex > component WDR12 (2)

Protein biosynthesis > ribosome biogenesis > large ribosomal subunit (LSU) > LSU processome > pre-60S ribosomal subunit nuclear assembly > PES-BOP1-WDR12 (PeBoW) complex > component PES (1):
- Seita.9G128300

Protein biosynthesis > ribosome biogenesis > large ribosomal subunit (LSU) > LSU processome > pre-60S ribosomal subunit nuclear assembly > PES-BOP1-WDR12 (PeBoW) complex > component BOP1 (2):
- Seita.2G117100
- Seita.6G140100

Protein biosynthesis > ribosome biogenesis > large ribosomal subunit (LSU) > LSU processome > pre-60S ribosomal subunit nuclear assembly > PES-BOP1-WDR12 (PeBoW) complex > component WDR12 (2):
- Seita.3G375300
- Seita.2G380200
